Fatty acid beta-oxidation in Acinetobacter lanii

Class: Lipid metabolism. Proteins placed by automatic annotation (unreviewed entries).

Member: long-chain-acyl-CoA dehydrogenase (EC 1.3.8.8); medium-chain acyl-CoA dehydrogenase (EC 1.3.8.7). Genes: G8D99_04735 (A0A6G8S2R8)
  a long-chain 2,3-saturated fatty acyl-CoA + oxidized [electron-transfer flavoprotein] + H(+) = a long-chain (2E)-enoyl-CoA + reduced [electron-transfer flavoprotein] [RHEA:17721]
  a medium-chain 2,3-saturated fatty acyl-CoA + oxidized [electron-transfer flavoprotein] + H(+) = a medium-chain (2E)-enoyl-CoA + reduced [electron-transfer flavoprotein] [RHEA:14477]
Member: acetyl-CoA C-acyltransferase (EC 2.3.1.16). Genes: fadA (G8D99_14060, A0A6G8S7D1)
  an acyl-CoA + acetyl-CoA = a 3-oxoacyl-CoA + CoA [RHEA:21564]
Member: 3-hydroxyacyl-CoA dehydrogenase (EC 1.1.1.35). Genes: G8D99_12335 (A0A6G8S6H6), fadB (G8D99_14055, A0A6G8S7F0)
  a (3S)-3-hydroxyacyl-CoA + NAD(+) = a 3-oxoacyl-CoA + NADH + H(+) [RHEA:22432]
